EMBL GEMs Hyphomonas polymorpha PS728: Tyrosine, Tryptophan, and Phenylalanine Metabolism
Organism: Hyphomonas polymorpha PS728
21 reactions and 25 genes.
The model file names no subsystems; reactions are grouped by the subsystem or pathway that their identifiers have in BiGG, VMH, KEGG or MetaCyc, so a group may be only a fragment of its pathway.

1. 3-deoxy-D-arabino-heptulosonate 7-phosphate synthetase (DDPA), EC 2.5.1.54
   D-Erythrose 4-phosphate + H2O + Phosphoenolpyruvate => 2-Dehydro-3-deoxy-D-arabino-heptonate 7-phosphate + Phosphate  (cytosol)
   Genes: WP_035593320.1

2. 3-dehydroquinate synthase (DHQS), EC 4.2.3.4
   2-Dehydro-3-deoxy-D-arabino-heptonate 7-phosphate => 3-Dehydroquinate + Phosphate  (cytosol)
   Genes: WP_035597698.1

3. 3-dehydroquinate dehydratase, irreversible (DHQTi), EC 4.2.1.10
   3-Dehydroquinate => 3-Dehydroshikimate + H2O  (cytosol)
   Genes: WP_035594597.1 or WP_035595914.1

4. Shikimate dehydrogenase (SHK3Dr), EC 1.1.1.282
   3-Dehydroshikimate + H+ + NADPH <=> NADP+ + Shikimate  (cytosol)
   Genes: WP_035597335.1

5. Shikimate kinase (SHKK), EC 2.7.1.71
   ATP + Shikimate => ADP + H+ + Shikimate 5-phosphate  (cytosol)
   Genes: WP_035597695.1

6. 3-phosphoshikimate 1-carboxyvinyltransferase (PSCVT), EC 2.5.1.19
   Phosphoenolpyruvate + Shikimate 5-phosphate <=> 5-O-(1-Carboxyvinyl)-3-phosphoshikimate + Phosphate  (cytosol)
   Genes: WP_035597935.1

7. Chorismate synthase (CHORS), EC 4.2.3.5
   5-O-(1-Carboxyvinyl)-3-phosphoshikimate => Chorismate + Phosphate  (cytosol)
   Genes: WP_035593531.1

8. Anthranilate synthase (ANS), EC 4.1.3.27
   Chorismate + L-Glutamine => Anthranilate + L-Glutamate + H+ + Pyruvate  (cytosol)
   Genes: WP_035599929.1 and WP_035599932.1

9. Anthranilate phosphoribosyltransferase (ANPRT), EC 2.4.2.18
   Anthranilate + 5-Phospho-alpha-D-ribose 1-diphosphate => Diphosphate + N-(5-Phospho-D-ribosyl)anthranilate  (cytosol)
   Genes: WP_035599936.1

10. Phosphoribosylanthranilate isomerase (irreversible) (PRAIi), EC 5.3.1.24
   N-(5-Phospho-D-ribosyl)anthranilate => 1-(2-Carboxyphenylamino)-1-deoxy-D-ribulose 5-phosphate  (cytosol)
   Genes: WP_035600956.1

11. Indole-3-glycerol-phosphate synthase (IGPS), EC 4.1.1.48
   1-(2-Carboxyphenylamino)-1-deoxy-D-ribulose 5-phosphate + H+ => C'-(3-Indolyl)-glycerol 3-phosphate + CO2 + H2O  (cytosol)
   Genes: WP_035599937.1

12. Tryptophan synthase (indoleglycerol phosphate) (TRPS1), EC 4.2.1.20
   C'-(3-Indolyl)-glycerol 3-phosphate + L-Serine => Glyceraldehyde 3-phosphate + H2O + L-Tryptophan  (cytosol)
   Genes: WP_035600959.1 and WP_035600964.1

13. Tryptophanase (L-tryptophan) (TRPAS2), EC 4.1.99.1
   H2O + L-Tryptophan <=> Indole + Ammonium + Pyruvate  (cytosol)
   Genes: WP_035593511.1

14. Tryptophan synthase (indole) (TRPS2), EC 4.2.1.20
   Indole + L-Serine => H2O + L-Tryptophan  (cytosol)
   Genes: WP_035600959.1

15. Tryptophan synthase (indoleglycerol phosphate) (TRPS3), EC 4.2.1.20
   C'-(3-Indolyl)-glycerol 3-phosphate => Glyceraldehyde 3-phosphate + Indole  (cytosol)
   Genes: WP_035600964.1

16. Phenylalanine transaminase (PHETA1), EC 2.6.1.9
   2-Oxoglutarate + L-Phenylalanine <=> L-Glutamate + Phenylpyruvate  (cytosol)
   Genes: WP_035593069.1 or WP_035594376.1 or WP_035594912.1 or WP_035598477.1 or WP_035600534.1 or WP_051612787.1

17. Tyrosine transaminase (TYRTA), EC 2.6.1.1, 2.6.1.5, 2.6.1.57
   2-Oxoglutarate + L-Tyrosine <=> 3-(4-Hydroxyphenyl)pyruvate + L-Glutamate  (cytosol)
   Genes: WP_035593069.1 or WP_035594376.1 or WP_035598477.1 or WP_035600534.1 or WP_051612787.1

18. Indolepyruvate ferredoxin oxidoreductase (hydroxyphenylpyvurate) (IOR3b)
   3-(4-Hydroxyphenyl)pyruvate + CoA + Ferredoxin (oxidized form 4:2) <=> CO2 + H+ + 4 Hydroxyphenylacetyl CoA C29H42N7O18P3S + Ferredoxin (reduced form 4:2)  (cytosol)

19. Chorismate mutase (CHORM), EC 5.4.99.5
   Chorismate => Prephenate  (cytosol)
   Genes: WP_035597245.1

20. Prephenate dehydrogenase (PPND), EC 1.3.1.12
   NAD+ + Prephenate => 3-(4-Hydroxyphenyl)pyruvate + CO2 + NADH  (cytosol)
   Genes: WP_035597245.1 or WP_035597935.1 or WP_035601198.1

21. Prephenate dehydratase (PPNDH), EC 4.2.1.91
   H+ + Prephenate => CO2 + H2O + Phenylpyruvate  (cytosol)
   Genes: WP_035593606.1 or WP_035597245.1